A KEGG organism pathway
Organism: Prionailurus viverrinus (fishing cat) (Eukaryotes > Animals > Mammals > Carnivora)
Projected from a reference pathway through KEGG orthologs, so not all of it need apply to this organism.

Interactions and regulation (reference wiring, genes placed by orthology):
* Key: -> activation, -| inhibition, => induced expression, =| repressed expression, --- binding, -+- dissociation, ..> indirect effect, -/- lost interaction, ... state change.
* DLL3/DLL1/DLL4 -> NOTCH3
* NOTCH3 -> the complex of MAML3/MAML1/MAML2 + RBPJL/RBPJ; the complex of NFKB1 + RELA
* the complex of NFKB1 + RELA => IFNG
* the complex of MAML3/MAML1/MAML2 + RBPJL/RBPJ => TBX21
* IFNG -> IFNGR1/IFNGR2
* IFNGR1/IFNGR2 -> STAT1
* IFNGR1/IFNGR2 --- JAK1/JAK2
* STAT1 => TBX21; IFNG; IL12RB1/IL12RB2
* IL12A/IL12B -> IL12RB1/IL12RB2
* IL12RB1/IL12RB2 -> STAT4
* IL12RB1/IL12RB2 --- JAK2; TYK2
* STAT4 => TBX21; IFNG; IL12RB1/IL12RB2
* CD4 --- LCK
* LCK -> 125161886 [ZAP70]
* 125161886 [ZAP70] -> LAT
* LAT -> PLCG1
* PLCG1 -> D-myo-Inositol 1,4,5-trisphosphate; Diacylglycerol
* Diacylglycerol -> PRKCQ
* PRKCQ -> CHUK/IKBKB/IKBKG (indirect effect)
* CHUK/IKBKB/IKBKG phosphorylates NFKBIB/NFKBIA/NFKBIE
* Calcium cation -> PPP3CB group (PPP3CB, PPP3CC, PPP3CA, PPP3R2, PPP3R1)
* PPP3CB group -> NFATC2/NFATC1/NFATC3 (dephosphorylation)
* NFATC2/NFATC1/NFATC3 => TBX21; IFNG; IL12RB1/IL12RB2; GATA3; IL2RA; IL4R; IL4; IL2; IL5; IL13
* 125165363 [MHC2] group (125165363 [MHC2], 125165364 [MHC2], 125165420 [MHC2], 125165421 [MHC2], 125165749 [MHC2], 125165819 [MHC2], 125165820 [MHC2], 125165821 [MHC2], 125165833 [MHC2], 125166246 [MHC2], 125166290 [MHC2], 125166723 [MHC2]) -> CD247
* CD247 --- 125161886 [ZAP70]
* MAPK1/MAPK3 -> FOS (phosphorylation)
* FOS => TBX21; IFNG; IL12RB1/IL12RB2; GATA3; IL2RA; IL4R; IL4; IL2; IL5; IL13
* NFKB1/RELA -+- NFKBIB/NFKBIA/NFKBIE
* NFKB1/RELA => TBX21; IFNG; IL12RB1/IL12RB2; GATA3; IL2RA; IL4R; IL4; IL2; IL5; IL13
* IL2 -> IL2RA/IL2RB/IL2RG
* IL2RA/IL2RB/IL2RG -> STAT5A/125158439 [STAT5B]
* IL2RA/IL2RB/IL2RG --- JAK1/JAK3
* STAT5A/125158439 [STAT5B] => GATA3; IL2RA; IL4R; IL4; IL2
* MAPK14 group (MAPK14, MAPK13, MAPK12, MAPK11) -> JUN (phosphorylation)
* JUN => TBX21; IFNG; IL12RB1/IL12RB2; GATA3; IL2RA; IL4R; IL4; IL2; IL5; IL13
* MAPK8/MAPK10/MAPK9 -> JUN (phosphorylation)
* IL4 -> IL4R
* IL4R -> STAT6
* IL4R --- JAK1/JAK3
* STAT6 => GATA3; IL2RA; IL4R; IL4; IL2
* GATA3 => GATA3; IL2RA; IL4R; IL4; IL2; IL5; IL13; MAF
* GATA3 -| TBX21
* GATA3 =| IL12RB1/IL12RB2
* TBX21 => IFNG; IL12RB1/IL12RB2
* TBX21 =| GATA3; IL4
* TBX21 --- RUNX3
* JAG1/JAG2 -> NOTCH1/NOTCH2
* NOTCH1/NOTCH2 -> the complex of MAML3/MAML1/MAML2 + RBPJL/RBPJ
* the complex of MAML3/MAML1/MAML2 + RBPJL/RBPJ => GATA3; IL4
* MAF => IL2RA; IL4R; IL4

Genes:
* PLCG1 (125161716): 1-phosphatidylinositol 4,5-bisphosphate phosphodiesterase gamma-1 isoform X1 [K01116; EC 3.1.4.11]
* NFKB1 (125163593): nuclear factor NF-kappa-B p105 subunit isoform X1 [K02580]
* NFKBIB (125152517): NF-kappa-B inhibitor beta isoform X1 [K02581]
* NOTCH1 (125150308): neurogenic locus notch homolog protein 1 isoform X1 [K02599]
* PPP3CB (125148291): serine/threonine-protein phosphatase 2B catalytic subunit [K04348; EC 3.1.3.16]
* PPP3CC (125163277): serine/threonine-protein phosphatase 2B catalytic subunit [K04348; EC 3.1.3.16]
* PPP3CA (125163459): serine/threonine-protein phosphatase 2B catalytic subunit [K04348; EC 3.1.3.16]
* MAPK1 (125149069): mitogen-activated protein kinase 1 [K04371; EC 2.7.11.24]
* MAPK3 (125154521): mitogen-activated protein kinase 3 isoform X1 [K04371; EC 2.7.11.24]
* FOS (125168871): protein c-Fos [K04379]
* MAPK8 (125148372): mitogen-activated protein kinase 8 isoform X1 [K04440; EC 2.7.11.24]
* MAPK10 (125164491): mitogen-activated protein kinase 10 isoform X1 [K04440; EC 2.7.11.24]
* MAPK9 (125167460): mitogen-activated protein kinase 9 isoform X1 [K04440; EC 2.7.11.24]
* MAPK14 (125165418): mitogen-activated protein kinase 14 isoform X1 [K04441; EC 2.7.11.24]
* MAPK13 (125166301): mitogen-activated protein kinase 13 isoform X1 [K04441; EC 2.7.11.24]
* MAPK12 (125170093): mitogen-activated protein kinase 12 [K04441; EC 2.7.11.24]
* MAPK11 (125170095): mitogen-activated protein kinase 11 [K04441; EC 2.7.11.24]
* NFATC1 (125148866): nuclear factor of activated T-cells, cytoplasmic 1 isoform X1 [K04446]
* JAK2 (125150241): tyrosine-protein kinase JAK2 isoform X1 [K04447; EC 2.7.10.2]
* JUN (125173215): transcription factor Jun [K04448]
* CHUK (125147812): inhibitor of nuclear factor kappa-B kinase subunit alpha isoform X1 [K04467; EC 2.7.11.10]
* IFNG (125170497): interferon gamma [K04687]
* NFKBIA (125168989): NF-kappa-B inhibitor alpha [K04734]
* RELA (125176511): transcription factor p65 [K04735]
* IL12RB1 (125161092): interleukin-12 receptor subunit beta-1 isoform X1 [K05063]
* IL12RB2 (125171972): interleukin-12 receptor subunit beta-2 [K05064]
* IL2RA (125170257): interleukin-2 receptor subunit alpha isoform X1 [K05068]
* IL2RB (125170904): interleukin-2 receptor subunit beta [K05069]
* IL2RG (125157955): cytokine receptor common subunit gamma [K05070]
* IL4R (125154127): interleukin-4 receptor subunit alpha [K05071]
* IFNGR1 (125166166): interferon gamma receptor 1 [K05132]
* IFNGR2 (125174887): interferon gamma receptor 2 [K05133]
* IL12A (125175189): interleukin-12 subunit alpha [K05406]
* IL12B (125148412): interleukin-12 subunit beta [K05425]
* IL5 (125160828): interleukin-5 [K05428]
* IL2 (125164688): interleukin-2 [K05429]
* IL4 (125171069): interleukin-4 [K05430]
* IL13 (125171790): interleukin-13 isoform X1 [K05435]
* LCK (125172178): tyrosine-protein kinase Lck isoform X1 [K05856; EC 2.7.10.2]
* NFKBIE (125165907): NF-kappa-B inhibitor epsilon [K05872]
* DLL3 (125153500): delta-like protein 3 [K06051]
* DLL1 (125166080): delta-like protein 1 isoform X1 [K06051]
* DLL4 (125168941): delta-like protein 4 [K06051]
* JAG1 (125161772): protein jagged-1 isoform X1 [K06052]
* RBPJL (125162056): recombining binding protein suppressor of hairless-like protein [K06053]
* RBPJ (125163917): recombining binding protein suppressor of hairless isoform X1 [K06053]
* MAML3 (125164196): mastermind-like protein 3 isoform X1 [K06061]
* MAML1 (125165995): mastermind-like protein 1 isoform X1 [K06061]
* MAML2 (125176133): mastermind-like protein 2 [K06061]
* PPP3R2 (125150161): serine/threonine-protein phosphatase 2B regulatory subunit [K06268]
* PPP3R1 (125161600): serine/threonine-protein phosphatase 2B regulatory subunit [K06268]
* 125176525: T-cell surface glycoprotein CD3 delta chain isoform X1 [K06450]
* 125176523: T-cell surface glycoprotein CD3 epsilon chain [K06451]
* 125176524: T-cell surface glycoprotein CD3 gamma chain [K06452]
* CD247 (125155558): T-cell surface glycoprotein CD3 zeta chain isoform X1 [K06453]
* CD4 (125169796): T-cell surface glycoprotein CD4 isoform X1 [K06454]
* 125165363: HLA class II histocompatibility antigen, DM beta chain isoform X1 [K06752]
* 125165364: HLA class II histocompatibility antigen, DM alpha chain isoform X1 [K06752]
* 125165420: DLA class II histocompatibility antigen, DR-1 beta chain-like [K06752]
* 125165421: HLA class II histocompatibility antigen, DR alpha chain-like [K06752]
* 125165749: DLA class II histocompatibility antigen, DR-1 beta chain [K06752]
* 125165819: HLA class II histocompatibility antigen, DO alpha chain [K06752]
* 125165820: LOW QUALITY PROTEIN: HLA class II histocompatibility antigen, DP beta 1 chain-like [K06752]
* 125165821: LOW QUALITY PROTEIN: HLA class II histocompatibility antigen, DP alpha 1 chain [K06752]
* 125165833: DLA class II histocompatibility antigen, DR-1 beta chain-like [K06752]
* 125166246: HLA class II histocompatibility antigen, DO beta chain-like isoform X1 [K06752]
* 125166290: HLA class II histocompatibility antigen, DR alpha chain-like [K06752]
* 125166723: HLA class II histocompatibility antigen, DR alpha chain [K06752]
* IKBKB (125163712): inhibitor of nuclear factor kappa-B kinase subunit beta isoform X1 [K07209; EC 2.7.11.10]
* IKBKG (125159286): NF-kappa-B essential modulator isoform X1 [K07210]
* 125161886: tyrosine-protein kinase ZAP-70 isoform X1 [K07360; EC 2.7.10.2]
* LAT (125154449): linker for activation of T-cells family member 1 isoform X1 [K07362]
* MAF (125153188): transcription factor Maf isoform X1 [K09035]
* RUNX3 (125172478): runt-related transcription factor 3 [K09279]
* TBX21 (125158548): T-box transcription factor TBX21 [K10166]
* JAK1 (125173198): tyrosine-protein kinase JAK1 [K11217; EC 2.7.10.2]
* JAK3 (125160535): tyrosine-protein kinase JAK3 [K11218; EC 2.7.10.2]
* TYK2 (125150147): non-receptor tyrosine-protein kinase TYK2 [K11219; EC 2.7.10.2]
* STAT1 (125173414): signal transducer and activator of transcription 1-alpha/beta isoform X1 [K11220]
* STAT4 (125173413): signal transducer and activator of transcription 4 isoform X1 [K11222]
* STAT5A (125158438): signal transducer and activator of transcription 5A [K11223]
* 125158439: signal transducer and activator of transcription 5B isoform X1 [K11224]
* STAT6 (125171063): signal transducer and activator of transcription 6 [K11225]
* NFATC2 (125161878): nuclear factor of activated T-cells, cytoplasmic 2 isoform X1 [K17332]
* NFATC3 (125152704): nuclear factor of activated T-cells, cytoplasmic 3 isoform X1 [K17333]
* GATA3 (125170037): trans-acting T-cell-specific transcription factor GATA-3 isoform X1 [K17895]
* PRKCQ (125170884): protein kinase C theta type [K18052; EC 2.7.11.13]
* NOTCH2 (125171962): neurogenic locus notch homolog protein 2 isoform X1 [K20994]
* NOTCH3 (125157539): neurogenic locus notch homolog protein 3 isoform X1 [K20995]
* JAG2 (125168465): protein jagged-2 isoform X1 [K21635]

The pathway described above: Th1 and Th2 cell differentiation - Prionailurus viverrinus (fishing cat)
KEGG pathway pviv04658
Class: Organismal Systems > Immune system

Immunity to different classes of microorganisms is orchestrated by separate lineages of effector T helper (TH)-cells, which differentiate from naive CD4+ precursor cells in response to cues provided by antigen presenting cells (APC) and include T helper type 1 (Th1) and Th2. Th1 cells are characterized by the transcription factor T-bet and signal transducer and activator of transcription (STAT) 4, and the production of IFN-gamma. These cells stimulate strong cell-mediated immune responses, particularly against intracellular pathogens. On the other hand, transcription factors like GATA-3 and STAT6 drive the generation of Th2 cells that produce IL-4, IL-5 and IL-13 and are necessary for inducing the humoral response to combat parasitic helminths (type 2 immunity) and isotype switching to IgG1 and IgE. The balance between Th1/Th2 subsets determines the susceptibility to disease states, where the improper development of Th2 cells can lead to allergy, while an overactive Th1 response can lead to autoimmunity.
